DNA replication in Bifidobacterium longum NCC2705

Class: Genetic information processing. Proteins placed by automatic annotation (unreviewed entries).

Member: ribonucleoside-diphosphate reductase (EC 1.17.4.1). Genes: nrdF (BL0671, Q8G6H0), nrdE (BL0670, Q8G6H1)
  a 2'-deoxyribonucleoside 5'-diphosphate + [thioredoxin]-disulfide + H2O = a ribonucleoside 5'-diphosphate + [thioredoxin]-dithiol [RHEA:23252]
